23S rRNA modification in Candidatus Beckwithbacteria bacterium GW2011 GWC1 49 16

Genome GCA_001029675.1 (Other_Bacteria); 1 of 12 orthologous groups present.

- RluA, 23S rRNA- or tRNA-specific pseudouridine synthase RluA (COG0564; EC 5.4.99.28;EC 5.4.99.29): UY43_C0001G0410 (AKM79149.1, 239 aa)
  uridine(32) in tRNA = pseudouridine(32) in tRNA; uridine(746) in 23S rRNA = pseudouridine(746) in 23S rRNA
Not found in this genome: RlmE (COG0293), RlmF (COG3129), RlmH (COG1576), RlmJ (COG2961), RlmK (COG1092), RlmL (COG0116), RlmM (COG2933), RlmN (COG0820), RlhA (COG0826), MrnC (COG1939), YhaM (COG3481)
